SGSM2: predicted functional interactions
Reactome functional interaction network. Organism: Homo sapiens.

- SGSM2 has a predicted functional interaction (classifier score) with RAB9A (0.92), RAB9B (0.92).